Organism: Limimaricola soesokkakensis. Proteins placed by automatic annotation (unreviewed entries).

Sub-pathway: UDP-alpha-D-glucuronate from UDP-alpha-D-glucose
Step 1 of 1: UDP-glucose 6-dehydrogenase (EC 1.1.1.22). Genes: CLV79_1122 (A0A1X6ZYM0)
  UDP-alpha-D-glucose + 2 NAD(+) + H2O = UDP-alpha-D-glucuronate + 2 NADH + 3 H(+) [RHEA:23596]

Pathway: UDP-alpha-D-glucuronate biosynthesis (nucleotide-sugar biosynthesis) in Limimaricola soesokkakensis.
